A KEGG organism pathway
Organism: Ailuropoda melanoleuca (giant panda) (Eukaryotes > Animals > Mammals > Carnivora)
Derived from the reference map by orthology, which does not show that the pathway is active here.

## Genes
100463727: carbonyl reductase [NADPH] 1-like [K00079; EC 1.1.1.184, 1.1.1.189, 1.1.1.197]
100482421: carbonyl reductase [NADPH] 1 [K00079; EC 1.1.1.184, 1.1.1.189, 1.1.1.197]
100482670: carbonyl reductase [NADPH] 1-like [K00079; EC 1.1.1.184, 1.1.1.189, 1.1.1.197]
100480317: arylamine N-acetyltransferase 1-like [K00622; EC 2.3.1.5]
100464709: UDP-glucuronosyltransferase 2C1-like [K00699; EC 2.4.1.17]
100464961: UDP-glucuronosyltransferase 2B31-like [K00699; EC 2.4.1.17]
100466123: UDP-glucuronosyltransferase 2B31-like [K00699; EC 2.4.1.17]
100469290: UDP-glucuronosyltransferase 2A3-like [K00699; EC 2.4.1.17]
UGT1A6 (100481084): UDP glucuronosyltransferase 1 family, polypeptide A6 [K00699; EC 2.4.1.17]
UGT2A1 (105242144): LOW QUALITY PROTEIN: UDP-glucuronosyltransferase 2A1 [K00699; EC 2.4.1.17]
GSTO2 (100464391): glutathione S-transferase omega-2-like [K00799; EC 2.5.1.18]
100465262: glutathione S-transferase A4-like [K00799; EC 2.5.1.18]
MGST1 (100465584): microsomal glutathione S-transferase 1-like [K00799; EC 2.5.1.18]
GSTP1 (100466250): glutathione S-transferase P-like [K00799, K23790; EC 2.5.1.18, 2.5.1.18]
100466491: glutathione S-transferase P-like [K00799, K23790; EC 2.5.1.18, 2.5.1.18]
100466745: glutathione S-transferase alpha-4-like [K00799; EC 2.5.1.18]
MGST2 (100470076): microsomal glutathione S-transferase 2-like [K00799; EC 2.5.1.18]
100471068: glutathione S-transferase A2-like [K00799; EC 2.5.1.18]
100471564: glutathione S-transferase-like [K00799; EC 2.5.1.18]
MGST3 (100475941): microsomal glutathione S-transferase 3-like [K00799; EC 2.5.1.18]
GSTT2B (100476155): glutathione S-transferase theta-2-like [K00799; EC 2.5.1.18]
100476410: glutathione S-transferase theta-4 [K00799; EC 2.5.1.18]
100476661: glutathione S-transferase theta-1-like [K00799; EC 2.5.1.18]
GSTO1 (100480556): glutathione S-transferase omega-1-like [K00799; EC 2.5.1.18]
100480698: glutathione S-transferase theta-1-like [K00799; EC 2.5.1.18]
100480947: glutathione S-transferase theta-1-like [K00799; EC 2.5.1.18]
100482926: glutathione S-transferase Mu 1-like [K00799; EC 2.5.1.18]
100483181: glutathione S-transferase Mu 1-like [K00799; EC 2.5.1.18]
100483428: glutathione S-transferase Mu 1-like [K00799; EC 2.5.1.18]
GSTM3 (100483677): glutathione S-transferase Mu 5-like [K00799; EC 2.5.1.18]
117801028: glutathione S-transferase Mu 1 isoform X1 [K00799; EC 2.5.1.18]
100479867: sulfotransferase 1A1-like [K01014; EC 2.8.2.1]
EPHX1 (100477671): epoxide hydrolase 1, microsomal (xenobiotic) [K01253; EC 3.3.2.9]
HPGDS (100466392): hematopoietic prostaglandin D synthase-like [K04097; EC 5.3.99.2, 2.5.1.18]
100473028: LOW QUALITY PROTEIN: cytochrome P450 1A1-like [K07408; EC 1.14.14.1]
100472774: cytochrome P450 1A2-like [K07409; EC 1.14.14.1]
CYP1B1 (100466967): cytochrome P450 1B1-like [K07410; EC 1.14.14.1]
100468534: cytochrome P450 2C23-like [K07413; EC 1.14.14.1]
100470213: cytochrome P450 2C21 isoform X1 [K07413; EC 1.14.14.1]
100471407: cytochrome P450 2C41-like [K07413; EC 1.14.14.1]
CYP2E1 (100472056): cytochrome P450 2E1-like [K07415; EC 1.14.14.-]
100472647: cytochrome P450 3A12-like [K07424; EC 1.14.14.1]
105235077: cytochrome P450 3A12-like [K07424; EC 1.14.14.1]
PTGS2 (100481615): prostaglandin G/H synthase 2-like [K11987; EC 1.14.99.1]
GSTK1 (100473554): glutathione S-transferase kappa 1-like [K13299; EC 2.5.1.18]
HSD11B1 (100466840): corticosteroid 11-beta-dehydrogenase isozyme 1-like [K15680; EC 1.1.1.146]
HSD11B1L (100468195): hydroxysteroid 11-beta-dehydrogenase 1-like protein isoform X4 [K15680; EC 1.1.1.146]

Name of this pathway: Chemical carcinogenesis - DNA adducts - Ailuropoda melanoleuca (giant panda)
KEGG pathway aml05204
Class: Human Diseases > Cancer: overview
